# Coenzyme metabolism > coenzyme A biosynthesis > phosphopantothenoylcysteine decarboxylase

Organism: Oryza sativa ssp. japonica
Source: MapMan bin assignment (PLAZA 5.0)

Genes assigned to this bin (1):
- LOC4340408 (phosphopantothenoylcysteine decarboxylase-like)

Identifier: 7.4.4
Parent bin: Coenzyme metabolism > coenzyme A biosynthesis
